Lipopolysaccharide biosynthesis in Roseospira marina

Class: Bacterial outer membrane biogenesis. Proteins placed by automatic annotation (unreviewed entries).

Member: 3-deoxy-8-phosphooctulonate synthase (EC 2.5.1.55). Genes: kdsA (F1188_04125, A0A5M6IFM5)
  D-arabinose 5-phosphate + phosphoenolpyruvate + H2O = 3-deoxy-alpha-D-manno-2-octulosonate-8-phosphate + phosphate [RHEA:14053]
